Pathway: SNARE interactions in vesicular transport - Lottia gigantea (owl limpet)
KEGG pathway lgi04130
Organism: Lottia gigantea (owl limpet) (Eukaryotes > Animals > other Protostomes > Mollusks)
Projected from a reference pathway through KEGG orthologs, so not all of it need apply to this organism.
Class: Genetic Information Processing > Folding, sorting and degradation

[Interactions and regulation (reference wiring, genes placed by orthology)]
LOTGIDRAFT_125455 [VAMP1] activates LOTGIDRAFT_153094 [STX1A].
LOTGIDRAFT_184819 [VAMP4]/LOTGIDRAFT_232043 [VAMP4] activates LOTGIDRAFT_153094 [STX1A].
LOTGIDRAFT_184819 [VAMP4]/LOTGIDRAFT_232043 [VAMP4] activates the complex of LOTGIDRAFT_220533 [STX16] + LOTGIDRAFT_129177 [STX6] + LOTGIDRAFT_141904 [VTI1].
LOTGIDRAFT_206537 [YKT6] activates the complex of LOTGIDRAFT_141904 [VTI1] + LOTGIDRAFT_205331 [STX8].
LOTGIDRAFT_217988 [BET1]/LOTGIDRAFT_231473 [BET1] activates the complex of LOTGIDRAFT_231136 [SEC22] + LOTGIDRAFT_222883 [GOSR2] + LOTGIDRAFT_177283 [STX5].
LOTGIDRAFT_231136 [SEC22] activates the complex of LOTGIDRAFT_218017 [SEC20] + LOTGIDRAFT_102889 [USE1] + LOTGIDRAFT_117319 [STX18].

[Genes]
LOTGIDRAFT_153094: hypothetical protein [K04560]
LOTGIDRAFT_220533: hypothetical protein [K08489]
LOTGIDRAFT_177283: hypothetical protein [K08490]
LOTGIDRAFT_225144: hypothetical protein [K08491]
LOTGIDRAFT_117319: hypothetical protein [K08492]
LOTGIDRAFT_141904: hypothetical protein [K08493]
LOTGIDRAFT_207933: hypothetical protein [K08495]
LOTGIDRAFT_222883: hypothetical protein [K08496]
LOTGIDRAFT_218017: hypothetical protein [K08497]
LOTGIDRAFT_129177: hypothetical protein [K08498]
LOTGIDRAFT_205331: hypothetical protein [K08501]
LOTGIDRAFT_217988: hypothetical protein [K08504]
LOTGIDRAFT_231473: hypothetical protein [K08504]
LOTGIDRAFT_102889: hypothetical protein [K08507]
LOTGIDRAFT_237114: hypothetical protein [K08509]
LOTGIDRAFT_125455: hypothetical protein [K08510]
LOTGIDRAFT_184819: hypothetical protein [K08513]
LOTGIDRAFT_232043: hypothetical protein [K08513]
LOTGIDRAFT_193035: hypothetical protein [K08515]
LOTGIDRAFT_228972: hypothetical protein [K08515]
LOTGIDRAFT_206537: hypothetical protein [K08516]
LOTGIDRAFT_231136: hypothetical protein [K08517]
